# ITGB2
Organism: Ovis aries
Protein name: Integrin beta-2

Ligands in cell-cell communication lists:
1. CCN1: listed by ConnectomeDB2025; inferred from the human pair; PMID 12036876, 12736251
2. CCN2: listed by ConnectomeDB2025; inferred from the human pair; PMID 12036876, 12736251
3. CD40LG: listed by ConnectomeDB2025; inferred from the human pair; PMID 17372166, 22461623
4. EDIL3: listed by ConnectomeDB2025; inferred from the human pair; PMID 22447028
5. ENSOARG00020001975: listed by ConnectomeDB2025; inferred from the human pair; PMID 28939773
6. ENSOARG00020002368: listed by ConnectomeDB2025; inferred from the human pair; PMID 10438935
7. ENSOARG00020009851: listed by ConnectomeDB2025; inferred from the human pair; PMID 7621072
8. ENSOARG00020010589: listed by ConnectomeDB2025; inferred from the human pair; PMID 16105980
9. ENSOARG00020011920: listed by ConnectomeDB2025; inferred from the human pair; PMID 8786317
10. ENSOARG00020015296: listed by ConnectomeDB2025; inferred from the human pair; PMID 11353828, 15728350, 9786897
11. ENSOARG00020016763: listed by ConnectomeDB2025; inferred from the human pair; PMID 4062888
12. F10: listed by ConnectomeDB2025; inferred from the human pair; PMID 2835359
13. F11R: listed by ConnectomeDB2025; inferred from the human pair; PMID 11812992, 15528364
14. FGG: listed by ConnectomeDB2025; inferred from the human pair; PMID 16601240
15. GP1BA: listed by ConnectomeDB2025; inferred from the human pair; PMID 14530377
16. ICAM1: listed by ConnectomeDB2025; inferred from the human pair; PMID 11353828, 14507735, 15728350, 16252253, 22996336, 9780171
17. ICAM4: listed by ConnectomeDB2025; inferred from the human pair; PMID 10846180, 15355350, 16985175
18. ICAM5: listed by ConnectomeDB2025; inferred from the human pair; PMID 10741396, 8995416
19. ISG15: listed by ConnectomeDB2025; inferred from the human pair; PMID 29100055
20. JAM3: listed by ConnectomeDB2025; inferred from the human pair; PMID 12208882, 16093349
21. KNG1: listed by ConnectomeDB2025; inferred from the human pair; PMID 10845911
22. THY1: listed by ConnectomeDB2025; inferred from the human pair; PMID 15004192, 15850796